# Solute transport > carrier-mediated transport > MFS superfamily > nitrate transporter (NRT2)

Organism: Avicennia marina
Source: MapMan bin assignment (PLAZA 5.0)

Genes assigned to this bin (2):
- MSTRG.2410
- MSTRG.579

Identifier: 24.2.2.10
Parent bin: Solute transport > carrier-mediated transport > MFS superfamily
